Organism: Chenopodium quinoa
Source: MapMan bin assignment (MapMan store resource 546)

Genes assigned to this bin (2):
- aur62010849-ra
- aur62019848-ra

MapMan bin: Protein homeostasis > ubiquitin-proteasome system > ubiquitin-fold protein deconjugation > ubiquitin deconjugation > UCH deubiquitinase activities > deubiquitinase (UCH1/2)
Identifier: 19.2.3.1.3.1
Parent bin: Protein homeostasis > ubiquitin-proteasome system > ubiquitin-fold protein deconjugation > ubiquitin deconjugation > UCH deubiquitinase activities
